Pathway: Sulfur metabolism - Thermobispora bispora
KEGG pathway tbi00920
Organism: Thermobispora bispora (Prokaryotes > Bacteria > Actinomycetota > Thermobispora)
The steps and any description are KEGG's general ones. This genome's genes are matched to them by orthology.
Class: Metabolism > Energy metabolism

[Assimilatory sulfate reduction, sulfate => H2S (module M00176, partly present)]
(1) Sulfate <=> Adenylyl sulfate. ATP + Sulfate <=> Diphosphate + Adenylyl sulfate (R00529, EC 2.7.7.4). Catalysed by sulfate adenylyltransferase subunit 1: Tbis_3148; sulfate adenylyltransferase subunit 2: Tbis_3149; sulfate adenylyltransferase: Tbis_3137.
(2) Adenylyl sulfate => 3'-Phosphoadenylyl sulfate. Reaction R00509. No gene is listed for this step.
(3) 3'-Phosphoadenylyl sulfate => Sulfite. Thioredoxin + 3'-Phosphoadenylyl sulfate <=> Thioredoxin disulfide + Sulfite + Adenosine 3',5'-bisphosphate (R02021, EC 1.8.4.8). Catalysed by phosphoadenosine phosphosulfate reductase: Tbis_2246.
(4) Sulfite <=> Hydrogen sulfide. Hydrogen sulfide + 6 Oxidized ferredoxin + 3 H2O <=> Sulfite + 6 Reduced ferredoxin + 6 H+ (R00859, EC 1.8.7.1). Catalysed by sulfite reductase (ferredoxin): Tbis_2244.

[Further reactions]
* Thiosulfate => Tetrathionate. 2 Thiosulfate + Decylubiquinone <=> Tetrathionate + Decylubiquinol (R07177, EC 1.8.5.2). Catalysed by thiosulfate dehydrogenase (quinone) large subunit: Tbis_1903.
* 3'-Phosphoadenylyl sulfate => Adenylyl sulfate. 3'-Phosphoadenylyl sulfate + H2O <=> Adenylyl sulfate + Orthophosphate (R00508, EC 3.1.3.7). Catalysed by 3'(2'), 5'-bisphosphate nucleotidase: Tbis_3150; bifunctional oligoribonuclease and PAP phosphatase NrnA: Tbis_1064.
* O-Succinyl-L-homoserine + Hydrogen sulfide => Succinate + L-Homocysteine. O-Succinyl-L-homoserine + Hydrogen sulfide <=> L-Homocysteine + Succinate (R01288, EC 2.5.1.48). Catalysed by cystathionine gamma-synthase: Tbis_3117.
* Methanethiol => Hydrogen sulfide. Methanethiol + Oxygen + H2O <=> Hydrogen sulfide + Formaldehyde + Hydrogen peroxide (R01851, EC 1.8.3.4). Catalysed by methanethiol oxidase: Tbis_1019.
* Thiosulfate => Sulfite. Thiosulfate + Cyanide ion <=> Sulfite + Thiocyanate (R01931, EC 2.8.1.1). Catalysed by thiosulfate/3-mercaptopyruvate sulfurtransferase: Tbis_0460, Tbis_2381.
* Alkanesulfonate => Sulfite. Alkanesulfonate + Reduced FMN + Oxygen <=> Aldehyde + FMN + Sulfite + H2O (R07210, EC 1.14.14.5). Catalysed by FMN reductase: Tbis_1606; alkanesulfonate monooxygenase: Tbis_1324, Tbis_1377.
* Methanesulfonic acid => Sulfite. Methanesulfonic acid + Reduced FMN + Oxygen <=> FMN + Sulfite + H2O + Formaldehyde (R10206, EC 1.14.14.34, 1.14.14.5). Catalysed by FMN reductase: Tbis_1606; alkanesulfonate monooxygenase: Tbis_1324, Tbis_1377.

[Other genes on the map]
* Tbis_1321: ABC transporter related protein [K10831; EC 7.6.2.7]
* Tbis_1322: Substrate-binding region of ABC-type glycine betaine transport system [K15551]
* Tbis_1323: binding-protein-dependent transport systems inner membrane component [K15552]
* Tbis_1378: aliphatic sulfonates family ABC transporter, periplasmic ligand-binding protein [K15553]
* Tbis_1555: conserved hypothetical protein [K15553]
* Tbis_1380: binding-protein-dependent transport systems inner membrane component [K15554]
* Tbis_1556: binding-protein-dependent transport systems inner membrane component [K15554]
* Tbis_1379: ABC transporter related protein [K15555; EC 7.6.2.14]
* Tbis_1557: ABC transporter related protein [K15555; EC 7.6.2.14]
